STING mediated induction of host immune responses

Organism: Drosophila melanogaster
Source: Reactome R-DME-1834941; GO: positive regulation of type I interferon production (GO:0032481)

Inferred computationally, by protein orthology, from the curated human pathway; names of forms and residue numbers follow that pathway's proteins.

References, PMID: 20890285, 19926846, 21820332, 22706339, 20871604, 20107183, 19433799, 21947006, 22394562, 23585680, 23604073, 18724357, 19776740, 22607800, 21892174, 23478444

Part of: Cytosolic sensors of pathogen-associated DNA
Contains the pathways:
- STAT6-mediated induction of chemokines

Steps, following the curated links (steps without a link are placed after those that make their inputs):

Step 1. STING dimerization
2 STING -> STING:STING
Location: endoplasmic reticulum membrane
Positive regulators: K63polyUb-STING (Sting)
Where:
  STING:STING = complex of 2 STING
  K63polyUb-STING (Sting): with ubiquitinylated lysine at 150
References, PMID: 21947006, 21813776, 22579474, 24622840, 22728658, 21170271, 19433799
Follows, from another pathway: STING ubiquitination by TRIM32 or TRIM56 (in Regulation of innate immune responses to cytosolic DNA)
Leads to: step 2, step 3
Leads on, in another pathway, to: STING recruits TBK1 and STAT6 (in STAT6-mediated induction of chemokines)

Step 2. STING binds c-di-GMP
STING:STING [endoplasmic reticulum membrane] + c-di-GMP [cytosol] -> STING:c-di-GMP [cytoplasmic vesicle membrane]
Where:
  STING:c-di-GMP = complex of c-di-GMP, STING:STING
References, PMID: 21947006, 21813776, 22394562, 22579474, 21098106, 18559423, 22705373, 16920715, 22728658, 21170271, 19433799

Step 3. STING binds cyclic GMP-AMP
STING:STING [endoplasmic reticulum membrane] + cGAMP [cytosol] -> STING:cGAMP [cytoplasmic vesicle membrane]
Where:
  cGAMP = c-GMP-AMP(2-)
  STING:cGAMP = complex of STING:STING, cGAMP
References, PMID: 23258412, 23258413, 22705373, 23647843

Step 4. DDX41 binds bacterial c-di-AMP, c-di-GMP
DDX41 (abs) + c-di-AMP, c-di-GMP -> DDX41:c-di-AMP, c-di-GMP
Location: cytosol
Where:
  c-di-AMP, c-di-GMP = any of c-di-AMP, c-di-GMP
  c-di-AMP = cyclic purine dinucleotide
  DDX41:c-di-AMP, c-di-GMP = complex of DDX41 (abs), c-di-AMP, c-di-GMP
References, PMID: 23142775, 25704810, 23222971, 21892174

Genes (sub-pathways included) (4): IKKepsilon, Stat92E, Sting, abs